Organism: Paenibacillus selenitireducens. Proteins placed by automatic annotation (unreviewed entries).

Member: 6-carboxytetrahydropterin synthase (EC 4.1.2.50). Genes: BVG16_24460 (A0A1T2X349)
  7,8-dihydroneopterin 3'-triphosphate + H2O = 6-carboxy-5,6,7,8-tetrahydropterin + triphosphate + acetaldehyde + 2 H(+) [RHEA:27966]
Member: 7-carboxy-7-deazaguanine synthase (EC 4.3.99.3). Genes: queE (BVG16_24455, A0A1T2X308)
  6-carboxy-5,6,7,8-tetrahydropterin + H(+) = 7-carboxy-7-carbaguanine + NH4(+) [RHEA:27974]
Member: 7-cyano-7-deazaguanine synthase (EC 6.3.4.20). Genes: queC (BVG16_24465, A0A1T2X3Y6)
  7-carboxy-7-carbaguanine + NH4(+) + 2 ATP = 7-cyano-7-carbaguanine + 2 AMP + 2 diphosphate + 2 H(+) [RHEA:27982]

Pathway: 7-cyano-7-deazaguanine biosynthesis (purine metabolism) in Paenibacillus selenitireducens.
